Organism: Sus scrofa

Inferred computationally, by protein orthology, from the curated human pathway; names of forms and residue numbers follow that pathway's proteins.

Steps, following the curated links (steps without a link are placed after those that make their inputs):

Step 1. cAMP binds PKA tetramer
Equation: 4 cAMP + PKA tetramer → PKA tetramer:4xcAMP
Takes place in: cytosol
Where:
  cAMP = 3',5'-cyclic AMP(1-)
  PKA tetramer = complex of 2 PKA regulatory subunit, 2 PRKACA
  PKA regulatory subunit = any of PRKAR1A, PRKAR1B, PRKAR2A, PRKAR2B
  PKA tetramer:4xcAMP = complex of 4 cAMP, PKA tetramer
Evidence (PubMed): 16407073
Follows, from another pathway: Adenylate cyclase produces cAMP
Leads to: step 2

Step 2. cAMP induces dissociation of inactive PKA tetramers
Equation: PKA tetramer:4xcAMP → 2 PRKACA + cAMP:PKA regulatory subunit
Takes place in: cytosol
Enzyme or catalyst: PKA tetramer:4xcAMP, cAMP binding (active unit: PKA regulatory subunit)
Where:
  cAMP:PKA regulatory subunit = complex of 2 PKA regulatory subunit, 4 cAMP
Evidence (PubMed): 16407073
Leads on, in another pathway, to: PKA phosphorylates NOS3 (eNOS) on serine-633; Phosphorylation of Aquaporin-2 by Protein Kinase A (PKA)

Step 3. CDK5 phosphorylates DARPP-32 on Thr75
Equation: DARPP-32 (and/or phosphorylated) → phospho-PPP1R1B {O-phospho-L-threonine at 75}
Takes place in: cytosol
Enzyme or catalyst: Q197W4, cyclin-dependent protein serine/threonine kinase activity (EC 2.7.11.22)
Where:
  DARPP-32 (and/or phosphorylated) = any of PPP1R1B, phospho-PPP1R1B {O-phospho-L-serine at 102}
Evidence (PubMed): 10604473
Leads to: step 4, step 8

Step 4. DARPP-32 is dephosphorylated on Thr75 by PP2A
Equation: phospho-PPP1R1B {O-phospho-L-threonine at 75} + H2O → DARPP-32 (and/or phosphorylated) + Pi
Takes place in: cytosol
Enzyme or catalyst: PP2A-ABdeltaC complex, protein serine/threonine phosphatase activity (active unit: PP2A-catalytic subunit C) (EC 3.1.3.16)
Where:
  PP2A-ABdeltaC complex = complex of PP2A-subunit A, PPP2R5D, PP2A-catalytic subunit C
  PP2A-subunit A = any of PPP2R1A, PPP2R1B
  PP2A-catalytic subunit C = any of PPP2CA, PPP2CB
Evidence (PubMed): 12065642, 17535922

Step 5. PKA phosphorylates DARPP-32 on Thr34
Equation: DARPP-32 (and/or phosphorylated) + ATP → ADP + phospho-PPP1R1B {O-phospho-L-threonine at 34}
Takes place in: cytosol
Enzyme or catalyst: PRKACA, cAMP-dependent protein kinase activity (EC 2.7.11.11)
Evidence (PubMed): 6501302, 6296685

Step 6. PKA phosphorylates PDE4B
Equation: PDE4B-3 + ATP → ADP + p-S54-PDE4B-3
Takes place in: cytosol
Enzyme or catalyst: PRKACA, cAMP-dependent protein kinase activity (EC 2.7.11.11)
Inhibited by: phospho-PPP1R1B {O-phospho-L-threonine at 75}
Where:
  p-S54-PDE4B-3: with O-phospho-L-serine at 54
Evidence (PubMed): 9099992, 8663227
Leads to: step 7

Step 7. cAMP hydrolysis by PDE4B
Equation: H2O + cAMP → AMP
Takes place in: cytosol
Enzyme or catalyst: p-S54-PDE4B-3, 3',5'-cyclic-AMP phosphodiesterase activity (EC 3.1.4.53)
Evidence (PubMed): 9371714
Follows, from another pathway: Adenylate cyclase produces cAMP; Adenylate cyclase converts ATP into cyclic AMP

Step 8. DARPP-32 phosphorylated on Thr75 binds to PKA, inhibiting its function
Equation: phospho-PPP1R1B {O-phospho-L-threonine at 75} + PRKACA → p-T75-DARPP32s:PRKACA
Takes place in: cytosol
Enzyme or catalyst: phospho-PPP1R1B {O-phospho-L-threonine at 75}, cAMP-dependent protein kinase inhibitor activity
Where:
  p-T75-DARPP32s:PRKACA = complex of phospho-PPP1R1B {O-phospho-L-threonine at 75}, PRKACA
Evidence (PubMed): 10604473

Step 9. PDE4A,C,D hydrolyse cAMP
Equation: H2O + cAMP → AMP
Takes place in: cytosol
Enzyme or catalyst: PDE4A,C,D, 3',5'-cyclic-AMP phosphodiesterase activity (EC 3.1.4.53)
Where:
  PDE4A,C,D = any of PDE4A, PDE4C, PDE4D
Evidence (PubMed): 9371714
Follows, from another pathway: Adenylate cyclase produces cAMP; Adenylate cyclase converts ATP into cyclic AMP

Participating genes (16): PDE4A, PDE4B, PDE4C, PDE4D, PPP1R1B, PPP2CA, PPP2CB, PPP2R1A, PPP2R1B, PPP2R5D, PRKACA, PRKAR1A, PRKAR1B, PRKAR2A, PRKAR2B, Q197W4

These steps make up the pathway: DARPP-32 events
Reactome R-SSC-180024

Part of: Opioid Signalling

Evidence (PubMed): 2908293, 14744247